Pathway: Fructose and mannose metabolism - Vagococcus carniphilus
KEGG pathway vcp00051
Organism: Vagococcus carniphilus (Prokaryotes > Bacteria > Bacilli > Vagococcus)
The steps and any description are KEGG's general ones. This genome's genes are matched to them by orthology.
Class: Metabolism > Carbohydrate metabolism

[Reactions]
- D-Fructose 6-phosphate <=> D-Mannose 6-phosphate. D-Mannose 6-phosphate <=> D-Fructose 6-phosphate (R00772, EC 5.3.1.8). Catalysed by mannose-6-phosphate isomerase: manA (H9L18_09800).
- D-Fructose => D-Fructose 6-phosphate. ATP + D-Fructose <=> ADP + D-Fructose 6-phosphate (R00760, EC 2.7.1.4). Catalysed by fructokinase: H9L18_09960.
- D-Fructose 6-phosphate => D-Fructose 1,6-bisphosphate. ATP + D-Fructose 6-phosphate <=> ADP + D-Fructose 1,6-bisphosphate (R00756, EC 2.7.1.11). Catalysed by 6-phosphofructokinase 1: pfkA (H9L18_07465).
- D-Fructose 1,6-bisphosphate => D-Fructose 6-phosphate. D-Fructose 1,6-bisphosphate + H2O <=> D-Fructose 6-phosphate + Orthophosphate (R00762, EC 3.1.3.11). Catalysed by fructose-1,6-bisphosphatase III: H9L18_03085.
- D-Fructose 1,6-bisphosphate <=> D-Glyceraldehyde 3-phosphate. D-Fructose 1,6-bisphosphate <=> Glycerone phosphate + D-Glyceraldehyde 3-phosphate (R01068, EC 4.1.2.13). Catalysed by fructose-bisphosphate aldolase, class I: H9L18_09935, H9L18_12410; fructose-bisphosphate aldolase, class II: H9L18_05680, H9L18_14030.
- D-Glyceraldehyde 3-phosphate <=> Glycerone phosphate (R01015, EC 5.3.1.1). Catalysed by triosephosphate isomerase (TIM): H9L18_04770, H9L18_12435, H9L18_12440.
- D-Fructose 1-phosphate <=> Glycerone phosphate + D-Glyceraldehyde (R02568, EC 4.1.2.13). Catalysed by fructose-bisphosphate aldolase, class I: H9L18_09935, H9L18_12410; fructose-bisphosphate aldolase, class II: H9L18_05680, H9L18_14030.
- D-Fructose 1-phosphate => D-Fructose 1,6-bisphosphate. ATP + D-Fructose 1-phosphate <=> ADP + D-Fructose 1,6-bisphosphate (R13203, EC 2.7.1.56). Catalysed by 1-phosphofructokinase: pfkB (H9L18_02030).
- D-Fructose => D-Fructose 1-phosphate. Protein N(pi)-phospho-L-histidine + D-Fructose <=> Protein histidine + D-Fructose 1-phosphate (R03232, EC 2.7.1.202). Catalysed by fructose PTS system EIIA component: H9L18_04160; fructose PTS system EIIBC or EIIC component: H9L18_02035, H9L18_04155.
- D-Mannose => D-Mannose 6-phosphate. Protein N(pi)-phospho-L-histidine + D-Mannose <=> Protein histidine + D-Mannose 6-phosphate (R02630, EC 2.7.1.191). Catalysed by mannose PTS system EIIA component: H9L18_12550; mannose PTS system EIIAB component: H9L18_04445, manX (H9L18_04450); mannose PTS system EIIC component: H9L18_04455; mannose PTS system EIID component: H9L18_04460, H9L18_12565.
- L-Rhamnulose => L-Rhamnulose 1-phosphate. ATP + L-Rhamnulose <=> ADP + L-Rhamnulose 1-phosphate (R03014, EC 2.7.1.5). Catalysed by rhamnulokinase: H9L18_11335.
- L-Rhamnulose 1-phosphate => (S)-Lactaldehyde + Glycerone phosphate. L-Rhamnulose 1-phosphate <=> Glycerone phosphate + (S)-Lactaldehyde (R02263, EC 4.1.2.19). Catalysed by rhamnulose-1-phosphate aldolase: rhaD (H9L18_11295).
- D-Sorbitol => Sorbitol 6-phosphate. Protein N(pi)-phospho-L-histidine + D-Sorbitol <=> Protein histidine + Sorbitol 6-phosphate (R05820, EC 2.7.1.198). Catalysed by glucitol/sorbitol PTS system EIIA component: H9L18_10045, H9L18_12445.
- L-Fucose <=> L-Fuculose (R03163, EC 5.3.1.25, 5.3.1.3). Catalysed by L-fucose/D-arabinose isomerase: H9L18_11310.
- L-Fuculose 1-phosphate => (S)-Lactaldehyde + Glycerone phosphate. L-Fuculose 1-phosphate <=> Glycerone phosphate + (S)-Lactaldehyde (R02262, EC 4.1.2.17). Catalysed by L-fuculose-phosphate aldolase: H9L18_00585, H9L18_11340.
- D-Allose 6-phosphate <=> D-Allulose 6-phosphate (R09030, EC 5.3.1.6). Catalysed by ribose 5-phosphate isomerase B: H9L18_12470.

[Compounds on the reference map, across all species]
D-Fructose 6-phosphate; D-Fructose; GDP-mannose; Glycerone phosphate; D-Glyceraldehyde 3-phosphate; D-Mannose; (S)-Lactate; L-Sorbose; alpha-D-Glucose; D-Mannose 6-phosphate; GDP-L-fucose; D-Fructose 1,6-bisphosphate; Mannitol; (S)-Lactaldehyde; Mannan; L-Rhamnose; D-Glyceraldehyde; D-Mannose 1-phosphate; D-Mannitol 1-phosphate; beta-D-Fructose 2,6-bisphosphate; D-Sorbitol; L-Rhamnulose; GDP-D-mannuronate; L-Fucose; D-Fructose 1-phosphate; Sorbitol 6-phosphate; L-Fuculose 1-phosphate; L-Rhamnulose 1-phosphate; GDP-4-dehydro-6-deoxy-D-mannose; Fructan; D-Allose; L-Fuconate; L-Fuculose; (Alginate)n; L-Rhamnonate; L-Rhamnofuranose; 1,4-beta-D-Mannan; Sorbose 1-phosphate; D-Allose 6-phosphate; GDP-6-deoxy-D-talose; L-Fucose 1-phosphate; L-Rhamnono-1,4-lactone; GDP-6-deoxy-D-mannose; beta-D-Fructose 2-phosphate; 2-Dehydro-3-deoxy-L-fuconate; 2-Dehydro-3-deoxy-L-rhamnonate; (beta-D-Mannuronate)n; Oligouronide with 4-deoxy-alpha-L-erythro-hex-4-enopyranuronosyl group; ADP-mannose; 2-(alpha-D-Mannosyl)-3-phosphoglycerate; 2-O-(alpha-D-Mannosyl)-D-glycerate; L-Fucono-1,5-lactone; D-Allulose 6-phosphate; 2,4-Diketo-3-deoxy-L-fuconate; beta-L-Fucopyranose

[Related pathways]
- Glycolysis / Gluconeogenesis; Galactose metabolism; Ascorbate and aldarate metabolism; Amino sugar and nucleotide sugar metabolism; Pyruvate metabolism
